EMBL GEMs Sanguibacter keddieii DSM 10542: Alanine and Aspartate Metabolism
Organism: Sanguibacter keddieii DSM 10542
9 reactions and 9 genes.
The model file names no subsystems; reactions are grouped by the subsystem or pathway that their identifiers have in BiGG, VMH, KEGG or MetaCyc, so a group may be only a fragment of its pathway.

reaction | equation | compartment | EC | gene rule | PMID
ALAR: Alanine racemase | L-Alanine <-> D-Alanine | cytosol | 5.1.1.1 | WP_012867896.1 | -
ALATA_L: L-alanine transaminase | 2-Oxoglutarate + L-Alanine <-> L-Glutamate + Pyruvate | cytosol | 2.6.1.2 | WP_012868006.1 | -
ASPTA: Aspartate transaminase | 2-Oxoglutarate + L-Aspartate <-> L-Glutamate + Oxaloacetate | cytosol | 2.6.1.1 | WP_012865082.1 or WP_012867573.1 | -
ASPTA6: E L-alanine-alpha-keto acid aminotransferase | L-Alanine + Oxaloacetate <-> L-Aspartate + Pyruvate | cytosol | 2.6.1.12 | WP_012866868.1 | -
ASNS1: Asparagine synthase (glutamine-hydrolysing) | L-Aspartate + ATP + L-Glutamine + H2O -> AMP + L-Asparagine + L-Glutamate + H+ + Diphosphate | cytosol | 6.3.5.4 | WP_081447941.1 | -
ASNN: L-asparaginase | L-Asparagine + H2O -> L-Aspartate + Ammonium | cytosol | 3.5.1.38 | WP_012866403.1 or WP_012868670.1 | -
ASNS2: Asparagine synthetase | L-Aspartate + ATP + Ammonium -> AMP + L-Asparagine + H+ + Diphosphate | cytosol | 6.3.1.1 | WP_012868670.1 | -
ASPO1: L-aspartate oxidase | L-Aspartate + H2O + O2 -> Hydrogen peroxide + Ammonium + Oxaloacetate | cytosol | 1.4.3.2 | WP_012868163.1 | -
ASNNpp: L-asparaginase | L-Asparagine + H2O -> L-Aspartate + Ammonium | periplasm | 3.5.1.38 | WP_012868670.1 | -